Organism: Phyllobacterium sophorae. Proteins placed by automatic annotation (unreviewed entries).

Member: molybdopterin synthase (EC 2.8.1.12). Genes: CU103_14885 (A0A2P7BAP5)
  2 [molybdopterin-synthase sulfur-carrier protein]-C-terminal-Gly-aminoethanethioate + cyclic pyranopterin phosphate + H2O = molybdopterin + 2 [molybdopterin-synthase sulfur-carrier protein]-C-terminal Gly-Gly + 2 H(+) [RHEA:26333]
Member: molybdopterin molybdotransferase (EC 2.10.1.1). Genes: CU103_16780 (A0A2P7B9U7)
  adenylyl-molybdopterin + molybdate = Mo-molybdopterin + AMP + H(+) [RHEA:35047]
Member: GTP 3',8-cyclase (EC 4.1.99.22). Genes: moaA (CU103_05480, A0A2P7BJ62)
  GTP + AH2 + S-adenosyl-L-methionine = (8S)-3',8-cyclo-7,8-dihydroguanosine 5'-triphosphate + 5'-deoxyadenosine + L-methionine + A + H(+) [RHEA:49576]
Member: cyclic pyranopterin monophosphate synthase (EC 4.6.1.17). Genes: moaC (CU103_16785, A0A2P7B9R4)
  (8S)-3',8-cyclo-7,8-dihydroguanosine 5'-triphosphate = cyclic pyranopterin phosphate + diphosphate [RHEA:49580]
Other members. Genes: moaB (CU103_23080, A0A2P7B481)

Pathway: molybdopterin biosynthesis (cofactor biosynthesis) in Phyllobacterium sophorae.
